GMP biosynthesis via salvage pathway in Martelella endophytica

Class: Purine metabolism. Proteins placed by automatic annotation (unreviewed entries).

Sub-pathway: GMP from guanine
Step 1 of 1: hypoxanthine phosphoribosyltransferase (EC 2.4.2.8); xanthine phosphoribosyltransferase (EC 2.4.2.22). Genes: gpt (TM49_19700, A0A0D5LT80)
  IMP + diphosphate = hypoxanthine + 5-phospho-alpha-D-ribose 1-diphosphate [RHEA:17973]
  GMP + diphosphate = guanine + 5-phospho-alpha-D-ribose 1-diphosphate [RHEA:25424]
  XMP + diphosphate = xanthine + 5-phospho-alpha-D-ribose 1-diphosphate [RHEA:10800]
